A KEGG organism pathway
Organism: Chryseobacterium chendengshani (Prokaryotes > Bacteria > Bacteroidota > Chryseobacterium)
Derived from the reference map by orthology, which does not show that the pathway is active here.
Only part of this genome's gene assignments is listed here.

Reaction sequence 1 (genes listed for only part of it)
1) L-Methionine => S-Adenosyl-L-methionine. Orthophosphate + Diphosphate + S-Adenosyl-L-methionine <=> ATP + L-Methionine + H2O (R00177, EC 2.5.1.6). Catalysed by S-adenosylmethionine synthetase: metK (K0U91_07760).
2) S-Adenosyl-L-methionine => S-Adenosyl-L-homocysteine. Reaction R04858.
3) S-Adenosyl-L-homocysteine => L-Homocysteine. S-Adenosyl-L-homocysteine + H2O <=> Adenosine + L-Homocysteine (R00192, EC 3.13.2.1). Catalysed by adenosylhomocysteinase: ahcY (K0U91_01535).
4) L-Serine + L-Homocysteine => L-Cystathionine. Reaction R01290.

Further reactions
  Tetrahydrofolate <=> 5,10-Methylenetetrahydrofolate. [Protein]-S8-aminomethyldihydrolipoyllysine + Tetrahydrofolate <=> Dihydrolipoylprotein + 5,10-Methylenetetrahydrofolate + Ammonia (R04125, EC 2.1.2.10). Catalysed by glycine cleavage system T protein (aminomethyltransferase): gcvT (K0U91_00075).
  5,10-Methenyltetrahydrofolate => Folinic acid. Folinic acid <=> 5,10-Methenyltetrahydrofolate + H2O (R02300, EC 2.1.2.10). Catalysed by glycine cleavage system T protein (aminomethyltransferase): gcvT.

Other genes on the map
  lpdA (K0U91_11855): dihydrolipoyl dehydrogenase [K00382; EC 1.8.1.4]
  lpdA (K0U91_13395): dihydrolipoyl dehydrogenase [K00382; EC 1.8.1.4]

This pathway is One carbon pool by folate - Chryseobacterium chendengshani.
KEGG pathway cchn00670
Class: Metabolism > Metabolism of cofactors and vitamins
